One subsystem of ecModel_batch_curated (Yeast-Species-GEMs, ec_Dekkera_bruxellensis_GEM), a genome-scale metabolic model of Brettanomyces bruxellensis: 46 reactions and 27 genes.

1. 4-hydroxy-L-threonine synthase, EC 4.2.3.1
   4-(phosphonooxy)-L-threonine + H2O → 4-hydroxy-L-threonine + phosphate  (cytoplasm)
   Genes: Dekkera_bruxellensis@Seq_5182

2. alanine glyoxylate aminotransferase, EC 2.6.1.44
   glyoxylate + L-alanine → L-glycine + pyruvate  (cytoplasm)
   Genes: A0A3F2Y1U9_DEKBR

3. glycine hydroxymethyltransferase (reversible) (No1)
   5,10-methylenetetrahydrofolate + H2O + L-glycine + 4.3403e-07 prot_A0A3F2Y108 → L-serine + THF  (cytoplasm)
   Genes: A0A3F2Y108_DEKBR

4. L-serine dehydrogenase, EC 1.1.1.381
   L-serine + NADP(+) → H+ + L-alpha-formylglycine + NADPH  (cytoplasm)
   Genes: A0A3F2XYV7_DEKBR

5. glycine hydroxymethyltransferase (No1)
   L-serine + THF + 4.3403e-07 prot_A0A3F2Y108 → 5,10-methylenetetrahydrofolate + H2O + L-glycine  (cytoplasm)
   Genes: A0A3F2Y108_DEKBR

6. tryptophan synthase (indoleglycerol phosphate) (No1)
   1-C-(indol-3-yl)glycerol 3-phosphate + L-serine + 5.7618e-06 prot_A0A3F2Y3U7 → glyceraldehyde 3-phosphate + H2O + L-tryptophan  (cytoplasm)
   Genes: A0A3F2Y3U7_DEKBR

7. aspartate kinase, EC 2.7.2.4
   ATP + L-aspartate → 4-phospho-L-aspartate + ADP  (cytoplasm)
   Genes: A0A3F2YA09_DEKBR

8. aspartate-semialdehyde dehydrogenase, EC 1.2.1.11
   4-phospho-L-aspartate + H+ + NADPH → L-aspartate 4-semialdehyde + NADP(+) + phosphate  (cytoplasm)
   Genes: A0A3F2Y4C8_DEKBR

9. homoserine dehydrogenase (NADH), EC 1.1.1.3
   H+ + L-aspartate 4-semialdehyde + NADH → L-homoserine + NAD  (cytoplasm)
   Genes: A0A3F2Y7I8_DEKBR

10. homoserine kinase, EC 2.7.1.39
   ATP + L-homoserine → ADP + H+ + O-phospho-L-homoserine  (cytoplasm)
   Genes: A0A3F2Y4R2_DEKBR

11. threonine synthase, EC 4.2.3.1
   H2O + O-phospho-L-homoserine → L-threonine + phosphate  (cytoplasm)
   Genes: Dekkera_bruxellensis@Seq_5182

12. threonine aldolase, EC 4.1.2.48
   L-threonine → acetaldehyde + L-glycine  (cytoplasm)
   Genes: A0A3F2Y2S5_DEKBR

13. homoserine dehydrogenase (NADP), EC 1.1.1.3
   H+ + L-aspartate 4-semialdehyde + NADPH → L-homoserine + NADP(+)  (cytoplasm)
   Genes: A0A3F2Y7I8_DEKBR

14. L-allo-threonine dehydrogenase, EC 1.1.1.381
   L-allothreonine + NADP(+) → H+ + L-2-amino-3-oxobutanoate + NADPH  (cytoplasm)
   Genes: A0A3F2XYV7_DEKBR

15. L-allo-threonine dehydrogenase (reversible), EC 1.1.1.381
   H+ + L-2-amino-3-oxobutanoate + NADPH → L-allothreonine + NADP(+)  (cytoplasm)
   Genes: A0A3F2XYV7_DEKBR

16. L-allo-threonine aldolase, EC 4.1.2.48
   L-allothreonine → acetaldehyde + L-glycine  (cytoplasm)
   Genes: A0A3F2Y2S5_DEKBR

17. sedoheptulose bisphosphatase, EC 3.1.3.37
   sedoheptulose 1,7-bisphosphate → phosphate + sedoheptulose 7-phosphate  (cytoplasm)
   Genes: A0A3F2Y5J8_DEKBR

18. L-threonine deaminase (No1)
   L-threonine [mitochondrion] + 9.6787e-07 prot_A0A3F2Y558 [cytoplasm] → 2-oxobutanoate [mitochondrion] + ammonium [mitochondrion]
   Genes: A0A3F2Y558_DEKBR

19. pyruvate dehydrogenase (No1)
   coenzyme A [mitochondrion] + NAD [mitochondrion] + pyruvate [mitochondrion] + 5.7156e-07 prot_A0A3F2Y993 [cytoplasm] + 5.7156e-07 prot_A0A3F2XY33 [cytoplasm] + 5.7156e-07 prot_A0A3F2Y1T9 [cytoplasm] + 5.7156e-07 prot_A0A3F2Y5M0 [cytoplasm] + 5.7156e-07 prot_A0A3F2YAC7 [cytoplasm] → acetyl-CoA [mitochondrion] + carbon dioxide [mitochondrion] + NADH [mitochondrion]
   Genes: A0A3F2Y5M0_DEKBR and A0A3F2YAC7_DEKBR and A0A3F2Y993_DEKBR and A0A3F2XY33_DEKBR and A0A3F2Y1T9_DEKBR

20. PS synthase (1-16:0, 2-16:1), ER membrane (No1)
   CDP-diacylglycerol (1-16:0, 2-16:1) [endoplasmic reticulum membrane] + L-serine [endoplasmic reticulum membrane] + 8.547e-07 prot_A0A3F2Y3X3 [cytoplasm] → H+ [endoplasmic reticulum membrane] + CMP [endoplasmic reticulum membrane] + phosphatidyl-L-serine (1-16:0, 2-16:1) [endoplasmic reticulum membrane]
   Genes: A0A3F2Y3X3_DEKBR

21. PS synthase (1-16:1, 2-16:1), ER membrane (No1)
   CDP-diacylglycerol (1-16:1, 2-16:1) [endoplasmic reticulum membrane] + L-serine [endoplasmic reticulum membrane] + 8.547e-07 prot_A0A3F2Y3X3 [cytoplasm] → H+ [endoplasmic reticulum membrane] + CMP [endoplasmic reticulum membrane] + phosphatidyl-L-serine (1-16:1, 2-16:1) [endoplasmic reticulum membrane]
   Genes: A0A3F2Y3X3_DEKBR

22. PS synthase (1-18:0, 2-16:1), ER membrane (No1)
   CDP-diacylglycerol (1-18:0, 2-16:1) [endoplasmic reticulum membrane] + L-serine [endoplasmic reticulum membrane] + 8.547e-07 prot_A0A3F2Y3X3 [cytoplasm] → H+ [endoplasmic reticulum membrane] + CMP [endoplasmic reticulum membrane] + phosphatidyl-L-serine (1-18:0, 2-16:1) [endoplasmic reticulum membrane]
   Genes: A0A3F2Y3X3_DEKBR

23. PS synthase (1-18:1, 2-16:1), ER membrane (No1)
   CDP-diacylglycerol (1-18:1, 2-16:1) [endoplasmic reticulum membrane] + L-serine [endoplasmic reticulum membrane] + 8.547e-07 prot_A0A3F2Y3X3 [cytoplasm] → H+ [endoplasmic reticulum membrane] + CMP [endoplasmic reticulum membrane] + phosphatidyl-L-serine (1-18:1, 2-16:1) [endoplasmic reticulum membrane]
   Genes: A0A3F2Y3X3_DEKBR

24. PS synthase (1-16:0, 2-18:1), ER membrane (No1)
   CDP-diacylglycerol (1-16:0, 2-18:1) [endoplasmic reticulum membrane] + L-serine [endoplasmic reticulum membrane] + 8.547e-07 prot_A0A3F2Y3X3 [cytoplasm] → H+ [endoplasmic reticulum membrane] + CMP [endoplasmic reticulum membrane] + phosphatidyl-L-serine (1-16:0, 2-18:1) [endoplasmic reticulum membrane]
   Genes: A0A3F2Y3X3_DEKBR

25. PS synthase (1-16:1, 2-18:1), ER membrane (No1)
   CDP-diacylglycerol (1-16:1, 2-18:1) [endoplasmic reticulum membrane] + L-serine [endoplasmic reticulum membrane] + 8.547e-07 prot_A0A3F2Y3X3 [cytoplasm] → H+ [endoplasmic reticulum membrane] + CMP [endoplasmic reticulum membrane] + phosphatidyl-L-serine (1-16:1, 2-18:1) [endoplasmic reticulum membrane]
   Genes: A0A3F2Y3X3_DEKBR

26. PS synthase (1-18:0, 2-18:1), ER membrane (No1)
   CDP-diacylglycerol (1-18:0, 2-18:1) [endoplasmic reticulum membrane] + L-serine [endoplasmic reticulum membrane] + 8.547e-07 prot_A0A3F2Y3X3 [cytoplasm] → H+ [endoplasmic reticulum membrane] + CMP [endoplasmic reticulum membrane] + phosphatidyl-L-serine (1-18:0, 2-18:1) [endoplasmic reticulum membrane]
   Genes: A0A3F2Y3X3_DEKBR

27. PS synthase (1-18:1, 2-18:1), ER membrane (No1)
   CDP-diacylglycerol (1-18:1, 2-18:1) [endoplasmic reticulum membrane] + L-serine [endoplasmic reticulum membrane] + 8.547e-07 prot_A0A3F2Y3X3 [cytoplasm] → H+ [endoplasmic reticulum membrane] + CMP [endoplasmic reticulum membrane] + phosphatidyl-L-serine (1-18:1, 2-18:1) [endoplasmic reticulum membrane]
   Genes: A0A3F2Y3X3_DEKBR

28. O-succinylhomoserine lyase (L-cysteine), EC 4.4.1.1
   L-cysteine + O-succinyl-L-homoserine → H+ + L-cystathionine + succinate  (cytoplasm)
   Genes: A0A3F2Y910_DEKBR

29. O-succinylhomoserine lyase (L-cysteine) (reversible), EC 4.4.1.1
   H+ + L-cystathionine + succinate → L-cysteine + O-succinyl-L-homoserine  (cytoplasm)
   Genes: A0A3F2Y910_DEKBR

30. phosphoserine phosphatase (L-serine), EC 3.1.3.3
   3-phospho-serine + H2O → L-serine + phosphate  (cytoplasm)
   Genes: A0A3F2Y628_DEKBR

31. phosphoserine transaminase, EC 2.6.1.52
   3-phospho-hydroxypyruvate + L-glutamate → 2-oxoglutarate + 3-phospho-serine  (cytoplasm)
   Genes: A0A3F2XZ38_DEKBR

32. 5-aminolevulinate synthase (No1)
   H+ [mitochondrion] + L-glycine [mitochondrion] + succinyl-CoA [mitochondrion] + 0.00042215 prot_A0A3F2XZT4 [cytoplasm] → 5-aminolevulinate [mitochondrion] + carbon dioxide [mitochondrion] + coenzyme A [mitochondrion]
   Genes: A0A3F2XZT4_DEKBR

33. diphosphoglyceromutase (No1)
   1,3-bisphospho-D-glycerate + 8.6806e-08 prot_A0A3F2Y365 → 2,3-bisphospho-D-glyceric acid + H+  (cytoplasm)
   Genes: A0A3F2Y365_DEKBR

34. diphosphoglyceromutase (reversible) (No1)
   2,3-bisphospho-D-glyceric acid + H+ + 8.6806e-08 prot_A0A3F2Y365 → 1,3-bisphospho-D-glycerate  (cytoplasm)
   Genes: A0A3F2Y365_DEKBR

35. glycine hydroxymethyltransferase (No1)
   L-serine [mitochondrion] + THF [mitochondrion] + 4.3403e-07 prot_A0A3F2Y108 [cytoplasm] → 5,10-methylenetetrahydrofolate [mitochondrion] + H2O [mitochondrion] + L-glycine [mitochondrion]
   Genes: A0A3F2Y108_DEKBR

36. glycine hydroxymethyltransferase (reversible) (No1)
   5,10-methylenetetrahydrofolate [mitochondrion] + H2O [mitochondrion] + L-glycine [mitochondrion] + 4.3403e-07 prot_A0A3F2Y108 [cytoplasm] → L-serine [mitochondrion] + THF [mitochondrion]
   Genes: A0A3F2Y108_DEKBR

37. glycine-cleavage complex (lipoamide) (No1)
   dihydrolipoamide [mitochondrion] + NAD [mitochondrion] + 3.0899e-07 prot_A0A3F2XZK2 [cytoplasm] + 3.0899e-07 prot_A0A3F2Y5R0 [cytoplasm] + 3.0899e-07 prot_A0A3F2Y993 [cytoplasm] → H+ [mitochondrion] + lipoamide [mitochondrion] + NADH [mitochondrion]
   Genes: A0A3F2XZK2_DEKBR and A0A3F2Y993_DEKBR and A0A3F2Y5R0_DEKBR

38. oxoglutarate dehydrogenase (lipoamide) (No1)
   2-oxoglutarate [mitochondrion] + H+ [mitochondrion] + lipoamide [mitochondrion] + 4.2801e-07 prot_A0A3F2XZK2 [cytoplasm] + 4.2801e-07 prot_A0A3F2Y5R0 [cytoplasm] + 4.2801e-07 prot_A0A3F2Y993 [cytoplasm] → carbon dioxide [mitochondrion] + S(8)-succinyldihydrolipoamide [mitochondrion]
   Genes: A0A3F2XZK2_DEKBR and A0A3F2Y993_DEKBR and A0A3F2Y5R0_DEKBR

39. oxoglutarate dehydrogenase (dihydrolipoamide S-succinyltransferase) (No1)
   coenzyme A [mitochondrion] + S(8)-succinyldihydrolipoamide [mitochondrion] + 3.0899e-07 prot_A0A3F2XZK2 [cytoplasm] + 3.0899e-07 prot_A0A3F2Y5R0 [cytoplasm] + 3.0899e-07 prot_A0A3F2Y993 [cytoplasm] → dihydrolipoamide [mitochondrion] + succinyl-CoA [mitochondrion]
   Genes: A0A3F2XZK2_DEKBR and A0A3F2Y993_DEKBR and A0A3F2Y5R0_DEKBR

40. phosphoglycerate dehydrogenase (No1)
   3-phosphonato-D-glycerate(3-) + NAD + 7.215e-08 prot_A0A3F2Y1K5 → 3-phospho-hydroxypyruvate + H+ + NADH  (cytoplasm)
   Genes: A0A3F2Y1K5_DEKBR

41. phosphoglycerate mutase (arm)
   3-phosphonato-D-glycerate(3-) → pmet_r_0893  (cytoplasm)
   Genes: A0A3F2Y364_DEKBR or A0A3F2Y365_DEKBR

42. phosphoglycerate mutase (No1)
   pmet_r_0893 + 8.6806e-08 prot_A0A3F2Y364 → 2-phospho-D-glyceric acid  (cytoplasm)
   Genes: A0A3F2Y364_DEKBR

43. phosphoglycerate mutase (reversible) (arm)
   2-phospho-D-glyceric acid → pmet_r_0893_REV  (cytoplasm)
   Genes: A0A3F2Y364_DEKBR or A0A3F2Y365_DEKBR

44. phosphoglycerate mutase (reversible) (No1)
   8.6806e-08 prot_A0A3F2Y364 + pmet_r_0893_REV → 3-phosphonato-D-glycerate(3-)  (cytoplasm)
   Genes: A0A3F2Y364_DEKBR

45. phosphoglycerate mutase (reversible) (No2)
   8.6806e-08 prot_A0A3F2Y365 + pmet_r_0893_REV → 3-phosphonato-D-glycerate(3-)  (cytoplasm)
   Genes: A0A3F2Y365_DEKBR

46. phosphoglycerate mutase (No2)
   8.6806e-08 prot_A0A3F2Y365 + pmet_r_0893 → 2-phospho-D-glyceric acid  (cytoplasm)
   Genes: A0A3F2Y365_DEKBR

Subsystem: Glycine, serine and threonine metabolism